galactolipid synthesis, prokaryotic pathway in Adiantum capillus-veneris
Subsystem of Model Exported from COBRA Toolbox (emilpaulitz/PCM), a genome-scale metabolic model of Adiantum capillus-veneris. It holds 14 reactions and 1 gene.

reaction | equation | compartment | EC | gene rule | PMID
MGDGS_h1: monogalactosyldiacylglycerol synthase | UDP-alpha-D-galactose [chloroplast] + [GL0201] DG(16:0/16:0) [chloroplastMembrane] → Uridine diphosphate [chloroplast] + H+, proton [chloroplast] + [GL0501] MGDG(16:0/16:0) [chloroplastMembrane] | several | 2.4.1.46 | - | 11553816
FAD5_h1: palmitoyl-(glycerolipid) 7-desaturase | O2, oxygen [chloroplast] + 2 H+, proton [chloroplast] + 2 Reduced ferredoxin [chloroplast] + [GL0501] MGDG(16:0/16:0) [chloroplastMembrane] → 2 H2O, water [chloroplast] + 2 Oxidized ferredoxin [chloroplast] + [GL0501] MGDG(16:0/16:1(7Z)) [chloroplastMembrane] | several | 1.14.19.42 | - | 15579662
FAD6_h7: omega-6 fatty acid desaturase, chloroplastic | O2, oxygen [chloroplast] + 2 H+, proton [chloroplast] + 2 Reduced ferredoxin [chloroplast] + [GL0501] MGDG(16:0/16:1(7Z)) [chloroplastMembrane] → 2 H2O, water [chloroplast] + 2 Oxidized ferredoxin [chloroplast] + [GL0501] MGDG(16:0/16:2(7Z,10Z)) [chloroplastMembrane] | several | 1.14.19.23 | - | -
FAD7_8_h2: sn-2 acyl-lipid omega-3 desaturase, chloroplastic | O2, oxygen [chloroplast] + 2 H+, proton [chloroplast] + 2 Reduced ferredoxin [chloroplast] + [GL0501] MGDG(16:0/16:2(7Z,10Z)) [chloroplastMembrane] → 2 H2O, water [chloroplast] + 2 Oxidized ferredoxin [chloroplast] + [GL0501] MGDG(16:0/16:3(7Z,10Z,13Z)) [chloroplastMembrane] | several | 1.14.19.35 | LOC147435914 | 15545277
FAD7_8_h1: sn-2 acyl-lipid omega-3 desaturase, chloroplastic | O2, oxygen [chloroplast] + 2 H+, proton [chloroplast] + 2 Reduced ferredoxin [chloroplast] + [GL0501] MGDG(16:2(7Z,10Z)/16:2(7Z,10Z)) [chloroplastMembrane] → 2 H2O, water [chloroplast] + 2 Oxidized ferredoxin [chloroplast] + [GL0501] MGDG(16:2(7Z,10Z)/16:3(7Z,10Z,13Z)) [chloroplastMembrane] | several | 1.14.19.35 | LOC147435914 | 15545277
FAD7_8_h3: sn-2 acyl-lipid omega-3 desaturase, chloroplastic | O2, oxygen [chloroplast] + 2 H+, proton [chloroplast] + 2 Reduced ferredoxin [chloroplast] + [GL0501] MGDG(18:2(9Z,12Z)/16:2(7Z,10Z)), prokaryotic [chloroplastMembrane] → 2 H2O, water [chloroplast] + 2 Oxidized ferredoxin [chloroplast] + [GL0501] MGDG(18:2(9Z,12Z)/16:3(7Z,10Z,13Z)), prokaryotic [chloroplastMembrane] | several | 1.14.19.35 | LOC147435914 | 15545277
FAD7_8_h5: sn-2 acyl-lipid omega-3 desaturase, chloroplastic | O2, oxygen [chloroplast] + 2 H+, proton [chloroplast] + 2 Reduced ferredoxin [chloroplast] + [GL0501] MGDG(18:2(9Z,12Z)/16:3(7Z,10Z,13Z)), prokaryotic [chloroplastMembrane] → 2 H2O, water [chloroplast] + 2 Oxidized ferredoxin [chloroplast] + [GL0501] MGDG(18:3(9Z,12Z,15Z)/16:3(7Z,10Z,13Z)), prokaryotic [chloroplastMembrane] | several | 1.14.19.35 | LOC147435914 | 15545277
FAD7_8_h4: sn-2 acyl-lipid omega-3 desaturase, chloroplastic | O2, oxygen [chloroplast] + 2 H+, proton [chloroplast] + 2 Reduced ferredoxin [chloroplast] + [GL0501] MGDG(18:2(9Z,12Z)/16:2(7Z,10Z)), prokaryotic [chloroplastMembrane] → 2 H2O, water [chloroplast] + 2 Oxidized ferredoxin [chloroplast] + [GL0501] MGDG(18:3(9Z,12Z,15Z)/16:2(7Z,10Z)), prokaryotic [chloroplastMembrane] | several | 1.14.19.35 | LOC147435914 | 15545277
FAD7_8_h6: sn-2 acyl-lipid omega-3 desaturase, chloroplastic | O2, oxygen [chloroplast] + 2 H+, proton [chloroplast] + 2 Reduced ferredoxin [chloroplast] + [GL0501] MGDG(18:3(9Z,12Z,15Z)/16:2(7Z,10Z)), prokaryotic [chloroplastMembrane] → 2 H2O, water [chloroplast] + 2 Oxidized ferredoxin [chloroplast] + [GL0501] MGDG(18:3(9Z,12Z,15Z)/16:3(7Z,10Z,13Z)), prokaryotic [chloroplastMembrane] | several | 1.14.19.35 | LOC147435914 | 15545277
FAD7_8_h10: sn-2 acyl-lipid omega-3 desaturase, chloroplastic | O2, oxygen [chloroplast] + 2 H+, proton [chloroplast] + 2 Reduced ferredoxin [chloroplast] + [GL0501] DGDG(18:2(9Z,12Z)/16:3(7Z,10Z,13Z)), prokaryotic [chloroplastMembrane] → 2 H2O, water [chloroplast] + 2 Oxidized ferredoxin [chloroplast] + [GL0501] DGDG(18:3(9Z,12Z,15Z)/16:3(7Z,10Z,13Z)), prokaryotic [chloroplastMembrane] | several | 1.14.19.35 | LOC147435914 | 15545277
FAD7_8_h7: sn-2 acyl-lipid omega-3 desaturase, chloroplastic | O2, oxygen [chloroplast] + 2 H+, proton [chloroplast] + 2 Reduced ferredoxin [chloroplast] + [GL0501] DGDG(16:2(7Z,10Z)/16:2(7Z,10Z)) [chloroplastMembrane] → 2 H2O, water [chloroplast] + 2 Oxidized ferredoxin [chloroplast] + [GL0501] DGDG(16:2(7Z,10Z)/16:3(7Z,10Z,13Z)) [chloroplastMembrane] | several | 1.14.19.35 | LOC147435914 | 15545277
FAD7_8_h8: sn-2 acyl-lipid omega-3 desaturase, chloroplastic | O2, oxygen [chloroplast] + 2 H+, proton [chloroplast] + 2 Reduced ferredoxin [chloroplast] + [GL0501] DGDG(18:2(9Z,12Z)/16:0), prokaryotic [chloroplastMembrane] → 2 H2O, water [chloroplast] + 2 Oxidized ferredoxin [chloroplast] + [GL0501] DGDG(18:3(9Z,12Z,15Z)/16:0), prokaryotic [chloroplastMembrane] | several | 1.14.19.35 | LOC147435914 | 15545277
FAD7_8_h9: sn-2 acyl-lipid omega-3 desaturase, chloroplastic | O2, oxygen [chloroplast] + 2 H+, proton [chloroplast] + 2 Reduced ferredoxin [chloroplast] + [GL0501] DGDG(18:2(9Z,12Z)/16:2(7Z,10Z)), prokaryotic [chloroplastMembrane] → 2 H2O, water [chloroplast] + 2 Oxidized ferredoxin [chloroplast] + [GL0501] DGDG(18:3(9Z,12Z,15Z)/16:2(7Z,10Z)), prokaryotic [chloroplastMembrane] | several | 1.14.19.35 | LOC147435914 | 15545277
DGDGS_h1: digalactosyldiacylglycerol synthase | UDP-alpha-D-galactose [chloroplast] + [GL0501] MGDG(16:0/16:0) [chloroplastMembrane] → Uridine diphosphate [chloroplast] + H+, proton [chloroplast] + [GL0501] DGDG(16:0/16:0) [chloroplastMembrane] | several | 2.4.1.241 | - | -